Organism: Nitrospira defluvii. Proteins placed by automatic annotation (unreviewed entries).

Sub-pathway: (S)-tetrahydrodipicolinate from L-aspartate
Step 1 of 4: aspartate kinase (EC 2.7.2.4). Genes: lysC (NIDE4111, D8P8E8)
  L-aspartate + ATP = 4-phospho-L-aspartate + ADP [RHEA:23776]
Step 2 of 4: aspartate-semialdehyde dehydrogenase (EC 1.2.1.11). Genes: asd (NIDE1007, D8PC09)
  L-aspartate 4-semialdehyde + phosphate + NADP(+) = 4-phospho-L-aspartate + NADPH + H(+) [RHEA:24284]
Step 3 of 4: 4-hydroxy-tetrahydrodipicolinate synthase (EC 4.3.3.7). Genes: dapA (NIDE0489, D8PAK5)
  L-aspartate 4-semialdehyde + pyruvate = (2S,4S)-4-hydroxy-2,3,4,5-tetrahydrodipicolinate + H2O + H(+) [RHEA:34171]
Step 4 of 4: 4-hydroxy-tetrahydrodipicolinate reductase (EC 1.17.1.8). Genes: dapB (NIDE0490, D8PAK6)
  (S)-2,3,4,5-tetrahydrodipicolinate + NADP(+) + H2O = (2S,4S)-4-hydroxy-2,3,4,5-tetrahydrodipicolinate + NADPH + H(+) [RHEA:35331]
  (S)-2,3,4,5-tetrahydrodipicolinate + NAD(+) + H2O = (2S,4S)-4-hydroxy-2,3,4,5-tetrahydrodipicolinate + NADH + H(+) [RHEA:35323]

Sub-pathway: LL-2,6-diaminopimelate from (S)-tetrahydrodipicolinate (aminotransferase route)
Step 1 of 1: LL-diaminopimelate aminotransferase (EC 2.6.1.83). Genes: yfdZ (NIDE0503, D8PAL9)
  (2S,6S)-2,6-diaminopimelate + 2-oxoglutarate = (S)-2,3,4,5-tetrahydrodipicolinate + L-glutamate + H2O + H(+) [RHEA:23988]

Sub-pathway: DL-2,6-diaminopimelate from LL-2,6-diaminopimelate
Step 1 of 1: diaminopimelate epimerase (EC 5.1.1.7). Genes: dapF (NIDE0596, D8PAW0)
  (2S,6S)-2,6-diaminopimelate = meso-2,6-diaminopimelate [RHEA:15393]

Sub-pathway: L-lysine from DL-2,6-diaminopimelate
Step 1 of 1: diaminopimelate decarboxylase (EC 4.1.1.20). Genes: lysA (NIDE0488, D8PAK4)
  meso-2,6-diaminopimelate + H(+) = L-lysine + CO2 [RHEA:15101]

Pathway: L-lysine biosynthesis via DAP pathway (amino-acid biosynthesis) in Nitrospira defluvii.
